L-threonine biosynthesis in Nocardioides marmorisolisilvae

Class: Amino-acid biosynthesis. Proteins placed by automatic annotation (unreviewed entries).

Sub-pathway: L-threonine from L-aspartate
Step 1 of 5: aspartate kinase (EC 2.7.2.4). Genes: EFL95_02900 (A0A3N0E0E3)
  L-aspartate + ATP = 4-phospho-L-aspartate + ADP [RHEA:23776]
Step 2 of 5: aspartate-semialdehyde dehydrogenase (EC 1.2.1.11). Genes: asd (EFL95_02895, A0A3N0E0D8)
  L-aspartate 4-semialdehyde + phosphate + NADP(+) = 4-phospho-L-aspartate + NADPH + H(+) [RHEA:24284]
Step 3 of 5: homoserine dehydrogenase (EC 1.1.1.3). Genes: EFL95_14035 (A0A3N0DWP3)
  L-homoserine + NAD(+) = L-aspartate 4-semialdehyde + NADH + H(+) [RHEA:15757]
  L-homoserine + NADP(+) = L-aspartate 4-semialdehyde + NADPH + H(+) [RHEA:15761]
Step 4 of 5: homoserine kinase (EC 2.7.1.39). Genes: thrB (EFL95_14025, A0A3N0DWP0)
  L-homoserine + ATP = O-phospho-L-homoserine + ADP + H(+) [RHEA:13985]
Step 5 of 5: threonine synthase (EC 4.2.3.1). Genes: EFL95_14030 (A0A3N0DX60)
  O-phospho-L-homoserine + H2O = L-threonine + phosphate [RHEA:10840]
